RNA processing > RNA homeostasis > mRNA quality control > regulatory protein (RGG)
Marchantia polymorpha, MapMan bin assignment (MapMan store resource 538)

Identifier: 16.4.1.1
Parent bin: RNA processing > RNA homeostasis > mRNA quality control

Genes assigned to this bin (1):
- mapoly0044s0032
